One subsystem of Gut microbiome atlas model msp_0920, a genome-scale metabolic model of unclassified Prevotellaceae (metagenomic species pangenome msp_0920): 4 reactions.
The model file names no subsystems; reactions are grouped by the subsystem or pathway that their identifiers have in BiGG, VMH, KEGG or MetaCyc, so a group may be only a fragment of its pathway.

1. Taurocholate amidohydrolase, EC 3.5.1.24
   H2O + Taurocholate ⇌ Taurine + Cholate  (cytosol)

2. chenodeoxycholoyltaurine amidohydrolase, EC 3.5.1.24, 3.5.1.74
   H2O + Taurochenodeoxycholate ⇌ Taurine + Chenodiol  (cytosol)

3. Glycochenodeoxycholate amidohydrolase, EC 3.5.1.24
   H2O + Glycochenodeoxycholate ⇌ Glycine + Chenodiol  (cytosol)

4. Glycocholate amidohydrolase, EC 3.5.1.24
   H2O + Glycocholate ⇌ Glycine + Cholate  (cytosol)

Subsystem: Primary bile acid biosynthesis